Organism: Phalaenopsis equestris
Source: PlantRegMap

Genes with the motif in their promoter (104):
PEQU_00046, PEQU_00102, PEQU_00427, PEQU_00665, PEQU_00815, PEQU_01557, PEQU_01718, PEQU_02640, PEQU_02686, PEQU_02729, PEQU_03740, PEQU_03801, PEQU_03809, PEQU_04014, PEQU_04421, PEQU_04928, PEQU_04975, PEQU_05119, PEQU_05344, PEQU_05735, PEQU_05745, PEQU_06326, PEQU_07598, PEQU_07663, PEQU_08011,
PEQU_08040, PEQU_08311, PEQU_08378, PEQU_08900, PEQU_08958, PEQU_09029, PEQU_09204, PEQU_09339, PEQU_09987, PEQU_10079, PEQU_10749, PEQU_11565, PEQU_12900, PEQU_13054, PEQU_13392, PEQU_13637, PEQU_13741, PEQU_14349, PEQU_14369, PEQU_14479, PEQU_15816, PEQU_16573, PEQU_17194, PEQU_17219, PEQU_17300,
PEQU_17516, PEQU_17824, PEQU_18074, PEQU_18361, PEQU_19580, PEQU_20148, PEQU_22192, PEQU_22549, PEQU_22585, PEQU_22698, PEQU_22871, PEQU_23113, PEQU_23641, PEQU_24766, PEQU_24791, PEQU_25953, PEQU_26487, PEQU_26703, PEQU_26814, PEQU_27205, PEQU_27542, PEQU_27888, PEQU_28043, PEQU_28106, PEQU_28309,
PEQU_28520, PEQU_28979, PEQU_29603, PEQU_29871, PEQU_30090, PEQU_31814, PEQU_32871, PEQU_32893, PEQU_33082, PEQU_33539, PEQU_33698, PEQU_33765, PEQU_34934, PEQU_35409, PEQU_35432, PEQU_35655, PEQU_35664, PEQU_36609, PEQU_37062, PEQU_37993, PEQU_38329, PEQU_38337, PEQU_38511, PEQU_40020, PEQU_40052,
PEQU_40061, PEQU_40356, PEQU_40434, PEQU_41175

Regulon: PEQU_40332 targets
